Organism: Carpinus fangiana
Source: MapMan bin assignment (PLAZA 5.0)

Genes assigned to this bin (1):
- Cfa017861

MapMan bin: Cell cycle organisation > mitosis and meiosis > meiotic recombination > meiotic double strand break initiation > meiotic topoisomerase-VI complex > accessory component RHL1
Identifier: 13.3.5.2.1.4
Parent bin: Cell cycle organisation > mitosis and meiosis > meiotic recombination > meiotic double strand break initiation > meiotic topoisomerase-VI complex
